Organism: Kazachstania africana CBS 2517. Proteins placed by automatic annotation (unreviewed entries).

Sub-pathway: glutathione from L-cysteine and L-glutamate
Step 1 of 2: glutamate--cysteine ligase (EC 6.3.2.2). Genes: KAFR0A03480 (KAFR_0A03480, H2AN33)
  L-cysteine + L-glutamate + ATP = gamma-L-glutamyl-L-cysteine + ADP + phosphate + H(+) [RHEA:13285]
Step 2 of 2: glutathione synthase (EC 6.3.2.3). Genes: KAFR0D01200 (KAFR_0D01200, H2ATR6)
  gamma-L-glutamyl-L-cysteine + glycine + ATP = glutathione + ADP + phosphate + H(+) [RHEA:13557]

Pathway: glutathione biosynthesis (sulfur metabolism) in Kazachstania africana CBS 2517.
